Organism: Rattus norvegicus (translated from human by orthology)

Regulation collected from pathway and interaction resources:
1. E2f4 regulates transcription of [this gene product] [HTRIdb; PMID 17531812]
2. Foxp3 regulates transcription of [this gene product] [HTRIdb; PMID 20554955]

Target: A6K5P3
Identifier: A6K5P3